Streptomycin biosynthesis - Methylophaga thalassica
KEGG pathway mtha00521
Organism: Methylophaga thalassica (Prokaryotes > Bacteria > other Gammaproteobacteria > Methylophaga)
Genes are placed on KEGG's reference pathway by orthology. The organism may not use every step.
Class: Metabolism > Biosynthesis of other secondary metabolites

dTDP-L-Rha biosynthesis, Glc-1P => dTDP-L-Rha (module M00793, complete in this genome)
Step 1: D-Glucose 1-phosphate => dTDP-glucose. dTTP + D-Glucose 1-phosphate <=> Diphosphate + dTDP-glucose (R02328, EC 2.7.7.24). Catalysed by glucose-1-phosphate thymidylyltransferase: rfbA (VSX76_05655).
Step 2: dTDP-glucose => dTDP-4-oxo-6-deoxy-D-glucose. dTDP-glucose <=> dTDP-4-oxo-6-deoxy-D-glucose + H2O (R06513, EC 4.2.1.46). Catalysed by dTDP-glucose 4,6-dehydratase: rfbB (VSX76_05650).
Step 3: dTDP-4-oxo-6-deoxy-D-glucose <=> dTDP-4-dehydro-beta-L-rhamnose (R06514, EC 5.1.3.13). Catalysed by dTDP-4-dehydrorhamnose 3,5-epimerase: rfbC (VSX76_05660).
Step 4: dTDP-4-dehydro-beta-L-rhamnose => dTDP-L-rhamnose. dTDP-L-rhamnose + NADP+ <=> dTDP-4-dehydro-beta-L-rhamnose + NADPH + H+ (R02777, EC 1.1.1.133). Catalysed by dTDP-4-dehydrorhamnose reductase: rfbD (VSX76_05665).

Further reactions
D-Glucose 1-phosphate <=> D-Glucose 6-phosphate (R08639, EC 5.4.2.2). Catalysed by phosphoglucomutase: pgm (VSX76_00095), VSX76_09710; phosphomannomutase / phosphoglucomutase: VSX76_04360.
1D-myo-Inositol 3-phosphate => myo-Inositol. 1D-myo-Inositol 3-phosphate + H2O <=> myo-Inositol + Orthophosphate (R01187, EC 3.1.3.25). Catalysed by myo-inositol-1(or 4)-monophosphatase: VSX76_04220, VSX76_06825.
D-Glucose => D-Glucose 6-phosphate. ATP + D-Glucose <=> ADP + D-Glucose 6-phosphate (R00299, EC 2.7.1.2). Catalysed by glucokinase: glk (VSX76_13730).

Modules complete in this genome
dTDP-L-Rha biosynthesis, Glc-1P => dTDP-L-Rha (M00793)
